Organism: Epichloe festucae Fl1. Proteins placed by automatic annotation (unreviewed entries).

Member: trimethyllysine dioxygenase (EC 1.14.11.8). Genes: C2857_004445 (A0A7S9KP52)
  N(6),N(6),N(6)-trimethyl-L-lysine + 2-oxoglutarate + O2 = (3S)-3-hydroxy-N(6),N(6),N(6)-trimethyl-L-lysine + succinate + CO2 [RHEA:14181]

Pathway: carnitine biosynthesis (amine and polyamine biosynthesis) in Epichloe festucae Fl1.
